One subsystem of Gut microbiome atlas model msp_0366, a genome-scale metabolic model of unclassified Caecibacter (metagenomic species pangenome msp_0366): 12 reactions.
The model file names no subsystems; reactions are grouped by the subsystem or pathway that their identifiers have in BiGG, VMH, KEGG or MetaCyc, so a group may be only a fragment of its pathway.

reaction | equation | compartment | EC | gene rule | PMID
2-Acetolactate pyruvate-lyase (carboxylating) | 2 Pyruvate + H+ -> CO2 + ALCTT | cytosol | 2.2.1.6, 4.1.3.18 | - | -
2,3-Dihydroxy-3-methylbutanoate:NADP+ oxidoreductase (isomerizing) | NADPH + H+ + ALCTT -> NADP + 2,3-Dihydroxy-isovalerate | cytosol | 1.1.1.86 | - | -
2,3-Dihydroxy-3-methylbutanoate hydro-lyase | 2,3-Dihydroxy-isovalerate -> H2O + 3-Methyl-2-oxobutanoate | cytosol | 4.2.1.9 | - | -
(R)-Pantoate:NADP+ 2-oxidoreductase | NADPH + H+ + 2-Dehydropantoate -> NADP + Pantoate | cytosol | 1.1.1.169 | - | -
ATP:pantothenate 4'-phosphotransferase | ATP + Pantetheine -> ADP + Phosphopantetheine | cytosol | 2.7.1.33, 2.7.1.34 | - | -
ATP:pantetheine-4'-phosphate adenylyltransferase | ATP + Phosphopantetheine <-> PPi + Dephospho-CoA | cytosol | 2.7.7.3 | - | -
ATP:dephospho-CoA 3'-phosphotransferase | ATP + Dephospho-CoA -> ADP + CoA | cytosol | 2.7.1.24 | - | -
ATP:pantothenate 4'-phosphotransferase | ATP + N-Pantothenoylcysteine <-> ADP + (R)-4'-Phosphopantothenoyl-L-cysteine | cytosol | 2.7.1.33 | - | -
N-[(R)-4'-Phosphopantothenoyl]-L-cysteine carboxy-lyase | H+ + (R)-4'-Phosphopantothenoyl-L-cysteine -> CO2 + Phosphopantetheine | cytosol | 4.1.1.36 | - | -
CoA:apo-[acyl-carrier-protein] pantetheinephosphotransferase | CoA + apo-ACP -> Adenosine 3-5-bisphosphate + ACP | cytosol | 2.7.8.7 | - | -
ATP:pantothenate 4'-phosphotransferase | ATP + PAN -> ADP + 4-phosphopantothenate | cytosol | 2.7.1.33 | - | -
phosphopantothenate-cysteine ligase | CTP + L-Cysteine + 4-phosphopantothenate -> PPi + CMP + (R)-4'-Phosphopantothenoyl-L-cysteine | cytosol | 6.3.2.5 | - | -

Subsystem: Pantothenate and CoA biosynthesis